Biosynthesis of siderophore group nonribosomal peptides - Actinokineospora sp. UTMC 2448
KEGG pathway actu01053
Organism: Actinokineospora sp. UTMC 2448 (Prokaryotes > Bacteria > Actinomycetota > Actinokineospora)
Genes are placed on KEGG's reference pathway by orthology. The organism may not use every step.
Class: Metabolism > Metabolism of terpenoids and polyketides

Reactions
  Chorismate <=> Isochorismate (R01717, EC 5.4.4.2). Catalysed by isochorismate synthase: dhbC (Actkin_00546).
  2,3-Dihydroxybenzoate => Enterochelin. 6 ATP + 3 2,3-Dihydroxybenzoate + 3 L-Serine <=> Enterochelin + 6 AMP + 6 Diphosphate (R07644, EC 6.3.2.14). Catalysed by enterobactin synthetase component D / holo-[acyl-carrier protein] synthase: Actkin_01106; 2,3-dihydroxybenzoate---[aryl-carrier protein] ligase: dhbE (Actkin_03283); L-serine---[L-seryl-carrier protein] ligase: dhbF_4 (Actkin_04386).
  Isochorismate => Salicylate. Isochorismate <=> Salicylate + Pyruvate (R06602, EC 4.2.99.21). Catalysed by salicylate synthetase: mbtI (Actkin_03282).

Other genes on the map
  dhbF_1 (Actkin_01832): Dimodular nonribosomal peptide synthase [K15653]
  angR (Actkin_03287): Anguibactin system regulator [K12240; EC 6.2.1.69]
  Actkin_03285: thiazolinyl imide reductase [K12241]
